Clade-specific metabolism > Brassicaceae > glucosinolate biosynthesis > secondary modifications
Amborella trichopoda, MapMan bin assignment (PLAZA 5.0)

Identifier: 30.1.1.10
Parent bin: Clade-specific metabolism > Brassicaceae > glucosinolate biosynthesis
Child terms with annotated genes: Clade-specific metabolism > Brassicaceae > glucosinolate biosynthesis > secondary modifications > benzoyl-CoA ligase (BZO1) (1)

Clade-specific metabolism > Brassicaceae > glucosinolate biosynthesis > secondary modifications > benzoyl-CoA ligase (BZO1) (1):
ATR0807G069
